MapMan bin: Cellular respiration > oxidative phosphorylation > ATP synthase complex > assembly
Species: Panicum hallii
Database: MapMan bin assignment (PLAZA 5.0)
Identifier: 2.4.6.3
Parent bin: Cellular respiration > oxidative phosphorylation > ATP synthase complex
Child terms with annotated genes: Cellular respiration > oxidative phosphorylation > ATP synthase complex > assembly > chaperone (ATP10) (1); Cellular respiration > oxidative phosphorylation > ATP synthase complex > assembly > chaperone (ATP11) (1); Cellular respiration > oxidative phosphorylation > ATP synthase complex > assembly > chaperone (ATP12) (1)

Cellular respiration > oxidative phosphorylation > ATP synthase complex > assembly > chaperone (ATP10) (1):
Pahal.3G137100

Cellular respiration > oxidative phosphorylation > ATP synthase complex > assembly > chaperone (ATP11) (1):
Pahal.1G168200

Cellular respiration > oxidative phosphorylation > ATP synthase complex > assembly > chaperone (ATP12) (1):
Pahal.2G467100
